NADH dehydrogenase in Pseudalgibacter alginicilyticus HZ22

Genome GCF_001310225.1 (Bacteroidota); 1 of 15 orthologous groups present.

- NuoI, Formate hydrogenlyase subunit 6/NADH:ubiquinone oxidoreductase 23 kD subunit (chain I) (COG1143; EC 7.1.1.2): APS56_RS12490 (WP_054728740.1, 296 aa)
Not found in this genome: NuoB (COG0377), NuoD (COG0649), NuoK (COG0713), NuoA (COG0838), NuoJ (COG0839), NuoC (COG0852), NuoH (COG1005), NuoN (COG1007), NuoM (COG1008), NuoL (COG1009), NuoG (COG1034), NuoF (COG1894), NuoE (COG1905), NDUFA12 (COG3761)
